Organism: Vibrio hangzhouensis. Proteins placed by automatic annotation (unreviewed entries).

Sub-pathway: dTMP from thymine
Step 1 of 2: thymidine phosphorylase (EC 2.4.2.4); pyrimidine-nucleoside phosphorylase (EC 2.4.2.2). Genes: deoA (SAMN04488244_103182, A0A1H5UHK8)
  thymidine + phosphate = 2-deoxy-alpha-D-ribose 1-phosphate + thymine [RHEA:16037]

Pathway: dTMP biosynthesis via salvage pathway (pyrimidine metabolism) in Vibrio hangzhouensis.
